# Secondary metabolism > betaines > glycinebetaine biosynthesis > choline monooxygenase

Organism: Beta vulgaris
Source: MapMan bin assignment (PLAZA 5.0)

Genes assigned to this bin (2):
- EL10Ac6g13937
- EL10Ac8g19287

Identifier: 9.3.1.1
Parent bin: Secondary metabolism > betaines > glycinebetaine biosynthesis
